Gluconeogenesis in Gordonia aichiensis NBRC 108223

Class: Carbohydrate biosynthesis. Proteins placed by automatic annotation (unreviewed entries).

Member: phosphoenolpyruvate carboxykinase (GTP) (EC 4.1.1.32). Genes: pckG (GOACH_25_00190, L7KS22)
  oxaloacetate + GTP = phosphoenolpyruvate + GDP + CO2 [RHEA:10388]
Member: fructose-bisphosphatase (EC 3.1.3.11). Genes: fbp (GOACH_10_00140, L7KM76)
  beta-D-fructose 1,6-bisphosphate + H2O = beta-D-fructose 6-phosphate + phosphate [RHEA:11064]
Member: glucose-6-phosphate isomerase (EC 5.3.1.9). Genes: pgi (GOACH_07_01630, L7KLP4)
  alpha-D-glucose 6-phosphate = beta-D-fructose 6-phosphate [RHEA:11816]
Member: triose-phosphate isomerase (EC 5.3.1.1). Genes: tpiA (GOACH_05_02070, L7KKT8)
  D-glyceraldehyde 3-phosphate = dihydroxyacetone phosphate [RHEA:18585]
